UDP-alpha-D-glucuronate biosynthesis in Micromonospora chersina

Class: Nucleotide-sugar biosynthesis. Proteins placed by automatic annotation (unreviewed entries).

Sub-pathway: UDP-alpha-D-glucuronate from UDP-alpha-D-glucose
Step 1 of 1: UDP-glucose 6-dehydrogenase (EC 1.1.1.22). Genes: GA0070603_3068 (A0A1C6V325)
  UDP-alpha-D-glucose + 2 NAD(+) + H2O = UDP-alpha-D-glucuronate + 2 NADH + 3 H(+) [RHEA:23596]
